Organism: Ochrobactrum soli. Proteins placed by automatic annotation (unreviewed entries).

Member: mannonate dehydratase (EC 4.2.1.8). Genes: uxuA (HKX02_07255, A0A849KSY0)
  D-mannonate = 2-dehydro-3-deoxy-D-gluconate + H2O [RHEA:20097]

Pathway: pentose and glucuronate interconversion (carbohydrate metabolism) in Ochrobactrum soli.
